Menaquinone biosynthesis in Marininema mesophilum

Class: Quinol/quinone metabolism. Proteins placed by automatic annotation (unreviewed entries).

Sub-pathway: menaquinol from 1,4-dihydroxy-2-naphthoate
Step 1 of 2: 1,4-dihydroxy-2-naphthoate polyprenyltransferase (EC 2.5.1.74). Genes: menA (SAMN05444487_11276, A0A1H3A015)
  an all-trans-polyprenyl diphosphate + 1,4-dihydroxy-2-naphthoate + H(+) = a 2-demethylmenaquinol + CO2 + diphosphate [RHEA:26478]
Step 2 of 2: demethylmenaquinone methyltransferase (EC 2.1.1.163). Genes: menG (SAMN05444487_104201, A0A1H2US14)
  a 2-demethylmenaquinol + S-adenosyl-L-methionine = a menaquinol + S-adenosyl-L-homocysteine + H(+) [RHEA:42640]

Not placed at a step:
Member: o-succinylbenzoate synthase (EC 4.2.1.113). Genes: menC (SAMN05444487_11282, A0A1H3A0W0)
  (1R,6R)-6-hydroxy-2-succinyl-cyclohexa-2,4-diene-1-carboxylate = 2-succinylbenzoate + H2O [RHEA:10196]
Member: o-succinylbenzoate--CoA ligase (EC 6.2.1.26). Genes: menE (SAMN05444487_11281, A0A1H3A0S8)
  2-succinylbenzoate + ATP + CoA = 2-succinylbenzoyl-CoA + AMP + diphosphate [RHEA:17009]
Member: 2-succinyl-5-enolpyruvyl-6-hydroxy-3-cyclohexene-1-carboxylic-acid synthase (EC 2.2.1.9). Genes: menD (SAMN05444487_11277, A0A1H3A2E2)
  isochorismate + 2-oxoglutarate + H(+) = 5-enolpyruvoyl-6-hydroxy-2-succinyl-cyclohex-3-ene-1-carboxylate + CO2 [RHEA:25593]
Member: 2-succinyl-6-hydroxy-2,4-cyclohexadiene-1-carboxylate synthase (EC 4.2.99.20). Genes: menH (SAMN05444487_11278, A0A1H3A2G9)
  5-enolpyruvoyl-6-hydroxy-2-succinyl-cyclohex-3-ene-1-carboxylate = (1R,6R)-6-hydroxy-2-succinyl-cyclohexa-2,4-diene-1-carboxylate + pyruvate [RHEA:25597]
Member: 1,4-dihydroxy-2-naphthoyl-CoA synthase (EC 4.1.3.36). Genes: menB (SAMN05444487_11279, A0A1H3A1M7)
  2-succinylbenzoyl-CoA + H(+) = 1,4-dihydroxy-2-naphthoyl-CoA + H2O [RHEA:26562]
